Regulon: 30147.t000749 targets
Species: Ricinus communis
Database: PlantRegMap
Method: promoter scan with the factor's binding motif, no further support

Genes with the motif in their promoter (122):
27431.t000002, 27442.t000003, 27648.t000001, 27851.t000002, 27866.t000001, 27924.t000001, 28082.t000005, 28094.t000011, 28095.t000004, 28196.t000007, 28226.t000012, 28333.t000017, 28353.t000002, 28353.t000003, 28452.t000001, 28492.t000008, 28506.t000003, 28525.t000015, 28582.t000019, 28629.t000007, 28641.t000002, 28670.t000003, 29269.t000010, 29308.t000010, 29489.t000005,
29585.t000002, 29589.t000009, 29600.t000012, 29625.t000050, 29634.t000020, 29634.t000038, 29634.t000108, 29638.t000001, 29646.t000054, 29646.t000066, 29647.t000017, 29647.t000024, 29656.t000001, 29659.t000004, 29666.t000010, 29706.t000072, 29719.t000007, 29726.t000137, 29740.t000028, 29788.t000011, 29790.t000039, 29799.t000013, 29801.t000065, 29813.t000019, 29826.t000011,
29827.t000136, 29830.t000085, 29844.t000148, 29844.t000149, 29851.t000116, 29883.t000032, 29900.t000041, 29904.t000011, 29908.t000019, 29908.t000188, 29912.t000016, 29912.t000094, 29912.t000305, 29915.t000010, 29917.t000001, 29923.t000039, 29924.t000004, 29929.t000001, 29929.t000271, 29981.t000013, 29982.t000007, 29994.t000027, 30003.t000015, 30006.t000002, 30024.t000050,
30027.t000001, 30055.t000010, 30073.t000054, 30076.t000131, 30099.t000006, 30099.t000083, 30106.t000001, 30115.t000025, 30128.t000042, 30128.t000163, 30128.t000477, 30128.t000512, 30129.t000004, 30131.t000149, 30131.t000153, 30131.t000242, 30131.t000327, 30131.t000437, 30131.t000438, 30138.t000113, 30147.t000244, 30170.t000305, 30170.t000718, 30174.t000238, 30174.t000289,
30174.t000417, 30190.t000046, 30190.t000047, 30190.t000335, 30204.t000072, 30204.t000073, 31113.t000001, 32324.t000001, 33451.t000003, 33826.t000001, 33826.t000002, 34430.t000001, 34763.t000001, 34993.t000001, 35289.t000002, 37501.t000002, 38153.t000001, 38306.t000001, 40035.t000001, 40709.t000002, 52798.t000001, 55040.t000002
